A KEGG organism pathway
Organism: Phyllobacterium pellucidum (Prokaryotes > Bacteria > Alphaproteobacteria > Phyllobacterium)
Projected from a reference pathway through KEGG orthologs, so not all of it need apply to this organism.
Only part of this genome's gene assignments is listed here.

[Reactions]
  3-Oxopropanoate => Acetyl-CoA. 3-Oxopropanoate + CoA + NAD+ <=> Acetyl-CoA + CO2 + NADH + H+ (R00705, EC 1.2.1.18, 1.2.1.27). Catalysed by malonate-semialdehyde dehydrogenase (acetylating) / methylmalonate-semialdehyde dehydrogenase: LLE51_001495.
  3-Oxopropanoate => Acetyl-CoA. 3-Oxopropanoate + CoA + NADP+ <=> Acetyl-CoA + CO2 + NADPH + H+ (R00706, EC 1.2.1.18). Catalysed by malonate-semialdehyde dehydrogenase (acetylating) / methylmalonate-semialdehyde dehydrogenase: LLE51_001495.
  beta-Alanine => Pantothenate. ATP + (R)-Pantoate + beta-Alanine <=> AMP + Diphosphate + Pantothenate (R02473, EC 6.3.2.1). Catalysed by pantoate--beta-alanine ligase: panC (LLE51_008555).
  5,6-Dihydrouracil <=> Uracil. 5,6-Dihydrouracil + NAD+ <=> Uracil + NADH + H+ (R00977, EC 1.3.1.1). Catalysed by dihydropyrimidine dehydrogenase (NAD+) subunit PreA: preA (LLE51_003380).
  5,6-Dihydrouracil <=> 3-Ureidopropionate. 5,6-Dihydrouracil + H2O <=> 3-Ureidopropionate (R02269, EC 3.5.2.2). Catalysed by dihydropyrimidinase: hydA (LLE51_003405).
  3-Aminopropanal => beta-Alanine. 3-Aminopropanal + NAD+ + H2O <=> beta-Alanine + NADH + H+ (R00904, EC 1.2.1.3). Catalysed by aldehyde dehydrogenase (NAD+): LLE51_006170.
  4-Aminobutyraldehyde => 4-Aminobutanoate. 4-Aminobutyraldehyde + NAD+ + H2O <=> 4-Aminobutanoate + NADH + H+ (R02549, EC 1.2.1.3). Catalysed by aldehyde dehydrogenase (NAD+): LLE51_006170.

This pathway is beta-Alanine metabolism - Phyllobacterium pellucidum.
KEGG pathway pped00410
Class: Metabolism > Metabolism of other amino acids

[Modules complete in this genome]
  Pyrimidine degradation, uracil => beta-alanine, thymine => 3-aminoisobutanoate (M00046)
